Organism: Amycolatopsis endophytica. Proteins placed by automatic annotation (unreviewed entries).

Sub-pathway: pyridoxal 5'-phosphate from pyridoxine 5'-phosphate
Step 1 of 1: pyridoxal 5'-phosphate synthase (EC 1.4.3.5). Genes: pdxH (HNR02_002579, A0A853B3P9)
  pyridoxine 5'-phosphate + O2 = pyridoxal 5'-phosphate + H2O2 [RHEA:15149]
  pyridoxamine 5'-phosphate + O2 + H2O = pyridoxal 5'-phosphate + H2O2 + NH4(+) [RHEA:15817]

Pathway: pyridoxal 5'-phosphate salvage (cofactor metabolism) in Amycolatopsis endophytica.
